One subsystem of Corynebacterium-Pseudopelargi (paromita98/RECONSTRUCTION-OF-GENOME-SCALE-METABOLIC-MODEL), a genome-scale metabolic model of Corynebacterium pseudopelargi: 3 reactions and 3 genes.

1. ATP:L-aspartate 4-phosphotransferase, EC 2.7.2.4
   ATP + L-Aspartate <=> ADP + 4-Phospho-L-aspartate  (cytosol)
   Genes: NZ_CP033898_1_2209188_2207989

2. L-Aspartate-4-semialdehyde:NADP+ oxidoreductase (phosphorylating), EC 1.2.1.11
   Phosphate + NADP + L-Aspartate4-semialdehyde <=> H+ + NADPH + 4-Phospho-L-aspartate  (cytosol)
   Genes: NZ_CP033898_1_2207896_2206874

3. L-Aspartate-4-semialdehyde hydro-lyase (adding pyruvate and cyclizing), EC 4.3.3.7, 4.2.1.52
   Pyruvate + L-Aspartate4-semialdehyde => H2O + H+ + (2S,4S)-4-Hydroxy-2,3,4,5-tetrahydrodipicolinate  (cytosol)
   Genes: NZ_CP033898_1_989474_990373

Subsystem: dipicolinate biosynthesis